One subsystem of AGORA2 Cryocola sp 340MFSha3 1, a genome-scale metabolic model of Cryocola sp 340MFSha3 1, version 2.01: 20 reactions and 5 genes.

- chorismate → 4-hydroxybenzoate + Pyruvate in the cytosol. Chorismate pyruvate lyase (EC 4.1.3.40), no gene assigned.
- 4-hydroxybenzoate + all-trans-Octaprenyl diphosphate → 3-Octaprenyl-4-hydroxybenzoate + Diphosphate in the cytosol. Hydroxybenzoate octaprenyltransferase (EC 2.5.1.39), no gene assigned.
- 3-Octaprenyl-4-hydroxybenzoate + H+ → 2-Octaprenylphenol + CO2 in the cytosol. Octaprenyl-hydroxybenzoate decarboxylase (EC 4.1.1.-), no gene assigned.
- 2-Octaprenylphenol + 2 ATP + 3 H2O + NAD+ → 2-Octaprenyl-6-hydroxyphenol + 2 ADP + 3 H+ + NADH + 2 phosphate in the cytosol. 2-Octaprenylphenol hydroxylase (anaerobic), no gene assigned.
- 2-Octaprenyl-6-hydroxyphenol + S-Adenosyl-L-methionine → 2-Octaprenyl-6-methoxyphenol + S-Adenosyl-L-homocysteine + H+ in the cytosol. 2-octaprenyl-6-hydroxyphenol methylase (EC 2.1.1.222, 2.1.1.64), no gene assigned.
- 2-Octaprenyl-6-methoxyphenol + 2 ATP + 3 H2O + NAD+ → 2-Octaprenyl-6-methoxy-1,4-benzoquinol + 2 ADP + 3 H+ + NADH + 2 phosphate in the cytosol. 2-octaprenyl-6-methoxyphenol hydroxylase (anaerobic) (EC 1.14.13.-), no gene assigned.
- 2-Octaprenyl-6-methoxy-1,4-benzoquinol + S-Adenosyl-L-methionine → 2-Octaprenyl-3-methyl-6-methoxy- 1,4-benzoquinol + S-Adenosyl-L-homocysteine + H+ in the cytosol. 2-Octaprenyl-6-methoxy-benzoquinol methylase (EC 2.1.1.201), no gene assigned.
- 2-Octaprenyl-3-methyl-6-methoxy- 1,4-benzoquinol + 2 ATP + 3 H2O + NAD+ → 2-Octaprenyl-3-methyl-5-hydroxy-6-methoxy-1,4-benzoquinol + 2 ADP + 3 H+ + NADH + 2 phosphate in the cytosol. 2-Octaprenyl-3-methyl-6-methoxy-1,4-benzoquinol hydroxylase (anaerobic) (EC 1.14.13.-), no gene assigned.
- 2-Octaprenyl-3-methyl-5-hydroxy-6-methoxy-1,4-benzoquinol + S-Adenosyl-L-methionine → S-Adenosyl-L-homocysteine + H+ + Ubiquinol-8 in the cytosol. 3-Dimethylubiquinonol 3-methyltransferase (EC 2.1.1.64), no gene assigned.
- S-Adenosyl-L-homocysteine + H+ + Menaquinone 7 → 2-Demethylmenaquinone 7 + S-Adenosyl-L-methionine in the cytosol. S-adenosylmethione:2-demthylmenaquinone methyltransferase (menaquinone 7), reversed (EC 2.1.1.163), no gene assigned.
- 2-Demethylmenaquinone 7 + CO2 + NADH + Diphosphate → 1,4-Dihydroxy-2-naphthoate + all-trans-Heptaprenyl diphosphate + NAD+ in the cytosol. 1,4-dihydroxy-2-naphthoate polyprenyltransferase (EC 2.5.1.74), no gene assigned.
- 1,4-Dihydroxy-2-naphthoate + H+ + all-trans-Octaprenyl diphosphate → 2-Demethylmenaquinol 8 + CO2 + Diphosphate in the cytosol. 1,4-dihydroxy-2-naphthoate octaprenyltransferase (EC 2.5.1.74), no gene assigned.
- 2-Demethylmenaquinol 8 + S-Adenosyl-L-methionine → S-Adenosyl-L-homocysteine + H+ + Menaquinol 8 in the cytosol. S-adenosylmethione:2-demthylmenaquinole methyltransferase (menaquinone 8) (EC 2.1.1.163), no gene assigned.
- 2-Demethylmenaquinone 8 + S-Adenosyl-L-methionine → S-Adenosyl-L-homocysteine + H+ + Menaquinone 8 in the cytosol. S-adenosylmethione:2-demthylmenaquinone methyltransferase (menaquinone 8), no gene assigned.
- chorismate ⇌ Isochorismate in the cytosol. isochorismate synthase (EC 5.4.99.6), encoded by H284_RS0108395 or H284_RS0108395.
- 2-Oxoglutarate + H+ + Isochorismate → 2-Succinyl-5-enolpyruvyl-6-hydroxy-3-cyclohexene-1-carboxylate + CO2 in the cytosol. 2-succinyl-5-enolpyruvyl-6-hydroxy-3-cyclohexene-1-carboxylic-acid synthase (EC 2.2.1.9), encoded by H284_RS0109460.
- 2-Succinyl-6-hydroxy-2,4-cyclohexadiene-1-carboxylate → H2O + o-Succinylbenzoate in the cytosol. O-succinylbenzoate-CoA synthase (EC 4.2.1.-), encoded by H284_RS0109490.
- ATP + CoA + o-Succinylbenzoate → AMP + Diphosphate + O-Succinylbenzoyl-CoA in the cytosol. o-succinylbenzoate-CoA ligase (EC 6.2.1.26), encoded by H284_RS0109480.
- H+ + O-Succinylbenzoyl-CoA → 1,4-Dihydroxy-2-naphthoyl-CoA + H2O in the cytosol. 1,4-dihydroxy-2-naphthoyl-CoA synthase, encoded by H284_RS0109485.
- O-Succinylbenzoyl-CoA → CoA + 1,4-Dihydroxy-2-naphthoate in the cytosol. naphthoate synthase (EC 4.1.3.36), encoded by H284_RS0109485.

Subsystem: Ubiquinone and other terpenoid-quinone biosynthesis